Pathway: ABC transporters - Oceanobacillus iheyensis
KEGG pathway oih02010
Organism: Oceanobacillus iheyensis (Prokaryotes > Bacteria > Bacilli > Oceanobacillus)
Derived from the reference map by orthology, which does not show that the pathway is active here.
Class: Environmental Information Processing > Membrane transport

Interactions and regulation (reference wiring, genes placed by orthology)
* Orthophosphate is linked to the complex of OB3133 [pstB] + OB3134 [pstA] + OB3135 [pstC] + OB3136 [pstS] (relation type not given).
* L-Glutamine is linked to the complex of OB1006 [glnQ] + OB1005 [glnP] + OB1004 [glnH] (relation type not given).
* Orthophosphoric monoester is linked to the complex of OB0601 [phnC]/OB0977 [phnC] + OB0599 [phnE] group (OB0599 [phnE], OB0600 [phnE], OB0979 [phnE], OB0978 [phnE]) + OB0602 [phnD]/OB0976 [phnD] (relation type not given).
* Lipopolysaccharide is linked to the complex of OB2923 [wzt] + OB2924 [wzm] (relation type not given).
* Spermidine/Putrescine is linked to the complex of OB3154 [potA] + OB3155 [potB] + OB3156 [potC] + OB3157 [potD] (relation type not given).
* Fe3+ is linked to the complex of OB2723 [afuC] + OB2722 [afuB] + OB2724 [afuA] (relation type not given).
* L-Cystine is linked to the complex of OB0877 [tcyB] + OB0876 [tcyA]/OB2733 [tcyA] (relation type not given).
* Bacitracin is linked to the complex of OB0833 [bceA] + OB0834 [bceB] (relation type not given).
* Maltose/Maltodextrin is linked to OB1134 [msmX] (relation type not given).
* Betaine/Choline/L-Proline is linked to the complex of OB0999 [proV]/OB3456 [proV]/OB2944 [proV] + OB1000 [proW]/OB3455 [proW]/OB2943 [proW] + OB0027 [proX] group (OB0027 [proX], OB2942 [proX], OB1001 [proX], OB3454 [proX]) (relation type not given).
* Betaine/Choline/L-Proline is linked to the complex of opuBA + opuBB (relation type not given).
* Galactose oligosaccharide/Cyclomaltodextrin/Maltodextrin is linked to the complex of OB1134 [msmX] + OB2558 [ganQ] + OB2559 [ganP] + OB2560 [cycB] (relation type not given).
* L-Valine/L-Leucine/L-Isoleucine is linked to the complex of OB0686 [livF] + OB0685 [livG] + OB0684 [livM] + OB0683 [livH] + OB0687 [livK] (relation type not given).
* Melibiose/Raffinose/Isomaltotriose is linked to the complex of OB1134 [msmX] + OB3121 [msmG]/OB0776 [msmG] + OB3122 [msmF]/OB0775 [msmF] + OB3123 [msmE]/OB0774 [msmE] (relation type not given).
* Mannitol/D-Sorbitol is linked to OB1134 [msmX] (relation type not given).
* D-Methionine is linked to the complex of OB2100 [metN] group (OB2100 [metN], OB2384 [metN], OB3163 [metN], OB3326 [metN]) + OB2099 [metI] group (OB2099 [metI], OB2383 [metI], OB3164 [metI], OB3325 [metI]) + OB2098 [metQ] group (OB2098 [metQ], OB2382 [metQ], OB3165 [metQ], OB3327 [metQ]) (relation type not given).
* Sucrose/Maltose/alpha,alpha-Trehalose is linked to OB1134 [msmX] (relation type not given).
* Aldotetraouronic acid is linked to the complex of OB3208 [lplC] + OB3209 [lplB] + OB3210 [lplA] (relation type not given).
* Dipeptide is linked to the complex of OB2968 [dppD] + OB2969 [dppC] + dppB + OB2967 [dppE] (relation type not given).
* alpha,alpha-Trehalose/Maltose is linked to the complex of OB3472 [thuG] + OB3473 [thuF] + OB3474 [thuE] (relation type not given).
* N-Acetyl-D-glucosamine is linked to the complex of OB2552 [ngcG] + OB2553 [ngcF] + OB2554 [ngcE] (relation type not given).
* Cellobiose is linked to OB1134 [msmX] (relation type not given).
* alpha-1,5-L-Arabinobiose/alpha-1,5-L-Arabinotriose/alpha-1,5-L-Arabinotetraose is linked to OB1134 [msmX] (relation type not given).
* Chitobiose is linked to OB1134 [msmX] (relation type not given).
* Coelichelin/Fe-enterobactin is linked to the complex of OB3390 [fagD]/OB0259 [fagD] + OB0260 [fepD] + OB0262 [fepC] + OB0261 [fepG] (relation type not given).
* D-Glucose/D-Mannose is linked to OB1134 [msmX] (relation type not given).
* Adenosine/Inosine/Uridine is linked to the complex of OB3388 [bmpA] + OB3385 [nupC] + OB3387 [nupA] + OB3386 [nupB] (relation type not given).
* Zinc cation is linked to the complex of OB2396 [znuC] + OB2397 [znuB] + OB0221 [znuA]/OB1278 [znuA] (relation type not given).
* Zinc cation/Manganese/Fe2+ is linked to the complex of OB0432 [troB] + OB0434 [troD] + OB0433 [troC] + OB0431 [troA] (relation type not given).
* AI-2/D-Ribose/D-Xylose is linked to the complex of rbsA + rbsC + rbsB (relation type not given).
* Biotin is linked to OB2346 [bioY]/OB1717 [bioY] (relation type not given).
* Biotin is linked to the complex of OB0149 [ecfT]/OB0803 [ecfT] + OB0147 [ecfA1] + OB2346 [bioY]/OB1717 [bioY] + OB0148 [ecfA2] (relation type not given).

Genes
* OB2724: AfuA protein [K02012]
* OB2722: hypothetical conserved protein [K02011]
* OB2723: ABC transporter ATP-binding protein [K02010; EC 7.2.2.7]
* OB3157: spermidine:putrescine ABC transporter spermidine:putrescine-binding protein [K11069]
* OB3156: spermidine:putrescine ABC transporter permease [K11070]
* OB3155: spermidine:putrescine ABC transporter permease [K11071]
* OB3154: spermidine:putrescine ABC transporter ATP-binding protein [K11072; EC 7.6.2.11]
* OB0027: glycine betaine ABC transporter glycine betaine-binding protein [K02002]
* OB2942: ABC transporter substrate-binding protein [K02002]
* OB1001: glycine betaine ABC transporter substrate-binding protein [K02002]
* OB3454: glycine betaine ABC transporter glycine betaine-binding protein [K02002]
* OB1000: glycine betaine ABC transporter permease [K02001]
* OB3455: glycine betaine ABC transporter permease [K02001]
* OB2943: ABC transporter permease [K02001]
* OB0999: glycine betaine ABC transporter ATP-binding protein [K02000; EC 7.6.2.9]
* OB3456: glycine betaine ABC transporter ATP-binding protein [K02000; EC 7.6.2.9]
* OB2944: glycine betaine ABC transporter ATP-binding protein [K02000; EC 7.6.2.9]
* opuBB (OB1691): choline ABC transporter permease [K05845, K05846]
* opuBA (OB1690): choline ABC transporter ATP-binding protein [K05847; EC 7.6.2.9]
* OB1134: sugar ABC transporter ATP-binding protein [K10112; EC 7.5.2.-]
* OB2560: maltose:maltodextrin transport system maltose:maltodextrin-binding protein [K15770]
* OB2559: maltose:maltodextrin transport system permease [K15771]
* OB2558: maltose:maltodextrin transport system permease [K15772]
* OB3123: sugar ABC transporter sugar-binding protein [K10117]
* OB0774: sugar ABC transporter sugar-binding protein [K10117]
* OB3122: sugar ABC transporter permease [K10118]
* OB0775: sugar ABC transporter permease [K10118]
* OB3121: sugar ABC transporter permease [K10119]
* OB0776: sugar ABC transporter permease [K10119]
* OB3210: hypothetical protein [K17318]
* OB3209: hypothetical conserved protein [K17319]
* OB3208: hypothetical conserved protein [K17320]
* OB3474: ABC transporter substrate-binding protein [K10236]
* OB3473: ABC transporter permease [K10237]
* OB3472: ABC transporter permease [K10238]
* OB2554: sugar ABC transporter sugar-binding protein [K10200]
* OB2553: ABC transporter permease [K10201]
* OB2552: ABC transporter permease [K10202]
* OB3388: ABC transporter permease [K07335]
* OB3386: sugar ABC transporter permease [K23535]
* OB3385: sugar ABC transporter permease [K23536]
* OB3387: sugar ABC transporter ATP-binding protein [K23537]
* rbsB (OB2572): ribose ABC transporter ribose-binding protein [K10439]
* rbsC (OB2573): ribose ABC transporter permease [K10440]
* rbsA (OB2574): ribose ABC transporter ATP-binding protein [K10441; EC 7.5.2.7]
* rbsD (OB2575): ribose ABC transporter permease [K06726; EC 5.4.99.62]
* OB3136: phosphate ABC transporter phosphate-binding protein [K02040]
* OB3135: phosphate ABC transporter permease [K02037]
* OB3134: phosphate ABC transporter permease [K02038]
* OB3133: phosphate ABC transporter ATP-binding protein [K02036; EC 7.3.2.1]
* OB0602: alkylphosphonate ABC tranporter phosphate-binding protein [K02044]
* OB0976: phosphonate ABC transporter phosphate-binding protein [K02044]
* OB0599: alkylphosphonate ABC tranporter permease [K02042]
* OB0600: alkylphosphonate ABC tranporter permease [K02042]
* OB0979: phosphonate ABC transporter permease [K02042]
* OB0978: phosphonate ABC transporter permease [K02042]
* OB0601: alkylphosphonate ABC tranporter ATP-binding protein [K02041; EC 7.3.2.2]
* OB0977: phosphonate ABC transporter ATP-binding protein [K02041; EC 7.3.2.2]
* OB1004: glutamine ABC transporter glutamine-binding protein [K10036]
* OB1005: glutamine ABC transporter permease [K10037]
* OB1006: glutamine ABC transporter ATP-binding protein [K10038; EC 7.4.2.1]
* OB0876: amino acid ABC transporter substrate-binding protein [K02424]
* OB2733: amino acid ABC transporter substrate-binding protein [K02424]
* OB0877: amino acid ABC transporter permease [K10009]
* OB0687: branched-chain amino acid ABC transporter amino acid-binding protein [K01999]
* OB0683: branched-chain amino acid ABC transporter permease [K01997]
* OB0684: branched-chain amino acid ABC transporter permease [K01998]
* OB0685: branched-chain amino acid ABC transporter ATP-binding protein [K01995]
* OB0686: branched-chain amino acid ABC transporter ATP-binding protein [K01996]
* OB2098: lipoprotein [K02073]
* OB2382: hypothetical conserved protein [K02073]
* OB3165: lipoprotein [K02073]
* OB3327: hypothetical conserved protein [K02073]
* OB2099: ABC transporter permease [K02072]
* OB2383: ABC transporter permease [K02072]
* OB3164: ABC transporter permease [K02072]
* OB3325: ABC transporter permease [K02072]
* OB2100: ABC transporter ATP-binding protein [K02071]
* OB2384: ABC transporter ATP-binding protein [K02071]
* OB3163: ABC transporter ATP-binding protein [K02071]
* OB3326: ABC transporter ATP-binding protein [K02071]
* OB2967: dipeptide ABC transporter dipeptide-binding protein [K16199]
* dppB (OB2970): dipeptide ABC transporter permease [K16200]
* OB2969: dipeptide ABC transporter permease [K16201]
* OB2968: dipeptide ABC transporter ATP-binding protein [K16202]
* OB3390: iron-siderophore binding lipoprotein [K25286]
* OB0259: iron ABC transporter permease [K25286]
* OB0260: iron ABC transporter permease [K23186]
* OB0261: iron ABC transporter permease [K23187]
* OB0262: iron ABC transporter ATP-binding protein [K23188; EC 7.2.2.17, 7.2.2.-]
* OB0221: adhesion protein Adp [K09815]
* OB1278: hypothetical conserved protein [K09815]
* OB2397: ABC transporter permease [K09816]
* OB2396: ABC transporter ATP-binding protein [K09817; EC 7.2.2.20]
* OB0431: ABC transporter permease [K11707]
* OB0433: ABC transporter permease [K11708]
* OB0434: ABC transporter permease [K11709]
* OB0432: ABC transporter ATP-binding protein [K11710; EC 7.2.2.5]
* OB2346: biotin biosynthesis [K03523]
* OB1717: biotin synthase [K03523]
* OB0149: hypothetical conserved protein [K16785]
* OB0803: hypothetical conserved protein [K16785]
* OB0147: ABC transporter ATP-binding protein [K16786; EC 7.-.-.-]
* OB0148: ABC transporter ATP-binding protein [K16787; EC 7.-.-.-]
* OB2924: teichoic acid ABC transporter permease [K09690]
* OB2923: teichoic acid ABC transporter ATP-binding protein [K09691; EC 7.5.2.14]
* OB0834: ABC transporter permease [K11632]
* OB0833: ABC transporter ATP-binding protein [K11631]
* OB2492: cell-division protein [K09811]
* OB2493: cell-division ATP-binding protein [K09812]
* OB1098: ABC transporter ATP-binding protein [K18889]
* OB1405: ABC transporter ATP-binding protein [K18889]
* OB1406: ABC transporter ATP-binding protein [K18890]
* OB1099: ABC transporter ATP-binding protein [K18890]
* OB0426: ABC transporter ATP-binding protein [K18104; EC 7.6.2.2]
* OB1233: ABC transporter ATP-binding protein [K18887]
* OB0256: ABC transporter ATP-binding protein [K18887]
* OB1232: ABC transporter ATP-binding protein [K18888]
* OB0257: ABC transporter ATP-binding protein [K18888]
* OB1048: ABC transporter ATP-binding protein required for expression of cytochrome bd [K16012]
* OB1047: ABC transporter ATP-binding protein required for expression of cytochrome bd [K16013]
* OB0699: erythromycin resistance protein [K18231]
* OB0449: ABC transporter ATP-binding protein (antibiotic resistance) [K19349]
